# Cell cycle organisation > mitosis and meiosis > meiotic recombination > meiotic crossover > FANCM-MHF DNA remodeling complex > component MHF2

Organism: Durio zibethinus
Source: MapMan bin assignment (PLAZA 5.0)

Genes assigned to this bin (2):
- Duzib068G0271
- Duzib205G1420

Identifier: 13.3.5.5.4.3
Parent bin: Cell cycle organisation > mitosis and meiosis > meiotic recombination > meiotic crossover > FANCM-MHF DNA remodeling complex
